Organism: Mus musculus
Category: Metabolite Pathway / Disease
Propagated by homology from SMP0000186

Description:
Glutaric Aciduria Type 1 is a rare autosomal recessive disease caused by a mutation in the GCDH which codes for glutaryl-CoA dehydrogenase. A deficiency in this enzyme results in accumulation of 3-hydroxybutyric acid, 3-hydroxyglutaric acid, glutaconic acid, glutaric acid, and ketone bodies in urine. Symptoms include encephalopathy, grimacing, dystonia, metabolic acidosis, and hygroma. Treatment includes a low-protein diet, L-carnitine, riboflavin, and anticonvulsants.

Reactions:
1. Transport: L-Lysine [Cytoplasm] => L-Lysine [Mitochondrion]
2. Transport: L-Lysine [Extracellular Space] => L-Lysine [Cytoplasm]
3. L-Lysine + Oxoglutaric acid + NADPH => Saccharopine + Water + NADP; catalyst: Alpha-aminoadipic semialdehyde synthase, mitochondrial; in Mitochondrion
4. NAD + Saccharopine + Water => L-Glutamic acid + Allysine + NADH; catalyst: Alpha-aminoadipic semialdehyde synthase, mitochondrial; in Mitochondrion
5. NAD + Water + Allysine => Aminoadipic acid + NADH; catalyst: Alpha-aminoadipic semialdehyde dehydrogenase (Aldh5a1); in Mitochondrion
6. Oxoglutaric acid + Aminoadipic acid <=> L-Glutamic acid + Oxoadipic acid; catalyst: Kynurenine/alpha-aminoadipate aminotransferase, mitochondrial; in Mitochondrion
7. Coenzyme A + Oxoadipic acid => Carbon dioxide + Glutaryl-CoA; catalyst: Oxoglutarate dehydrogenase complex (Pdhx, Ogdh, Gsr); EC 1.2.4.2; in Mitochondrion
8. electron-transfer flavoprotein + Glutaryl-CoA => Carbon dioxide + Reduced electron-transfer flavoprotein + Crotonoyl-CoA; catalyst: Glutaryl-CoA dehydrogenase, mitochondrial (Gcdh); EC 1.3.8.6; in Mitochondrion
9. Oxygen + L-Pipecolic acid => (S)-2,3,4,5-Tetrahydropiperidine-2-carboxylate + Hydrogen peroxide; in Peroxisome
10. (S)-2,3,4,5-Tetrahydropiperidine-2-carboxylate + Water <=> Allysine; spontaneous; in Cytoplasm
11. 2 Acetyl-CoA <=> Acetoacetyl-CoA + Coenzyme A; catalyst: Acetyl-CoA acetyltransferase, mitochondrial; in Mitochondrion
12. 3-Hydroxybutyryl-CoA <=> Water + Crotonoyl-CoA; catalyst: Enoyl-CoA hydratase, mitochondrial (Echs1); in Mitochondrion
13. NAD + 3-Hydroxybutyryl-CoA => Acetoacetyl-CoA + Hydrogen Ion + NADH; catalyst: Hydroxyacyl-coenzyme A dehydrogenase, mitochondrial (Hadh); EC 1.1.1.35; in Mitochondrion

Linked pathways:
Citric Acid Cycle (SMP0000057) via Acetyl-CoA; Biotin Metabolism (SMP0000066) via L-Lysine

Proteins:
Pyruvate dehydrogenase protein X component, mitochondrial (Pdhx, Q8BKZ9); Glutathione reductase, mitochondrial (Gsr, P47791); 2-oxoglutarate dehydrogenase, mitochondrial (Ogdh, Q8K2Z3); Hydroxyacyl-coenzyme A dehydrogenase, mitochondrial (Hadh, Q61425); Succinate-semialdehyde dehydrogenase, mitochondrial (Aldh5a1, Q8BWF0); Glutaryl-CoA dehydrogenase, mitochondrial (Gcdh, Q60759); Enoyl-CoA hydratase, mitochondrial (Echs1, Q8BH95)

Metabolites:
(S)-2,3,4,5-Tetrahydropiperidine-2-carboxylate; 3-Hydroxybutyryl-CoA; Acetoacetyl-CoA; Acetyl-CoA; Allysine; Aminoadipic acid; Carbon dioxide; Coenzyme A; Crotonoyl-CoA; Glutaryl-CoA; Hydrogen Ion; Hydrogen peroxide; L-Glutamic acid; L-Lysine; L-Pipecolic acid; NAD; NADH; NADP; NADPH; Oxoadipic acid; Oxoglutaric acid; Oxygen; Reduced electron-transfer flavoprotein; Saccharopine; Water; electron-transfer flavoprotein

References:
PMID 3658174, PMID 10407775, PMID 11854167, PMID 10567240, PMID 15489334, PMID 21183079, PMID 16141072, PMID 10441733, PMID 7642117, PMID 9441754, PMID 7490088

Pathway: Glutaric Aciduria Type I (SMP0120484, PW121737)